Thiamine biosynthesis in Singulisphaera acidiphila DSM 18658

Genome GCF_000242455.2 (Planctomycetota); 6 of 11 orthologous groups present.

- ThiC, 4-amino-2-methyl-5-hydroxymethylpyrimidine (HMP) synthase ThiC (COG0422; EC 4.1.99.17): SINAC_RS32750 (WP_015249836.1, 478 aa)
- ThiS, Sulfur carrier protein ThiS (COG2104): SINAC_RS25790 (WP_315850088.1, 342 aa)
- ThiE, Thiamine monophosphate synthase (COG0352; EC 2.5.1.3): SINAC_RS23505 (WP_015248063.1, 522 aa)
- ThiG, Thiazole synthase ThiGH, ThiG subunit (COG2022; EC 2.8.1.10): SINAC_RS25790 (WP_315850088.1, 342 aa)
- ThiH, 2-iminoacetate synthase ThiH (COG1060; EC 4.1.99.19): SINAC_RS05575 (WP_015244707.1, 382 aa), SINAC_RS29795 (WP_015249274.1, 369 aa)
- ThiL, Thiamine monophosphate kinase (COG0611; EC 2.7.4.16): SINAC_RS26265 (WP_015248602.1, 319 aa)
Not found in this genome: ThiD (COG0351), ThiI (COG0301), ThiM (COG2145), ThiN (COG1564), ThiR (COG1992)
